Organism: Pygoscelis adeliae. Proteins placed by automatic annotation (unreviewed entries).

Sub-pathway: creatine from L-arginine and glycine
Step 1 of 2: glycine amidinotransferase (EC 2.1.4.1). Genes: AS28_07839 (A0A093RM63)
  L-arginine + glycine = guanidinoacetate + L-ornithine [RHEA:13201]

Pathway: creatine biosynthesis (amine and polyamine biosynthesis) in Pygoscelis adeliae.
